Pathway: Amino sugar and nucleotide sugar metabolism - Antechinus flavipes (yellow-footed antechinus)
KEGG pathway afz00520
Organism: Antechinus flavipes (yellow-footed antechinus) (Eukaryotes > Animals > Mammals > other Metatheria)
Derived from the reference map by orthology, which does not show that the pathway is active here.
Class: Metabolism > Glycan biosynthesis and metabolism

## UDP-Glc biosynthesis, Glc => UDP-Glc (module M00549, complete in this genome)
Step 1: alpha-D-Glucose => alpha-D-Glucose 6-phosphate. ATP + alpha-D-Glucose <=> ADP + alpha-D-Glucose 6-phosphate (R01786, EC 2.7.1.1, 2.7.1.2). Catalysed by hexokinase: 127548201, HK3 (127550266), HK1 (127552092), HKDC1 (127552093); glucokinase: GCK (127548834).
Step 2: alpha-D-Glucose 6-phosphate <=> D-Glucose 1-phosphate. D-Glucose 1-phosphate <=> alpha-D-Glucose 6-phosphate (R00959, EC 5.4.2.2). Catalysed by phosphoglucomutase: PGM1 (127563210); phosphoglucomutase / phosphopentomutase: PGM2 (127540045).
Step 3: D-Glucose 1-phosphate <=> UDP-glucose. UTP + D-Glucose 1-phosphate <=> Diphosphate + UDP-glucose (R00289, EC 2.7.7.9). Catalysed by UTP--glucose-1-phosphate uridylyltransferase: UGP2 (127548131).

## UDP-GlcNAc biosynthesis, eukaryotes, Fru-6P => UDP-GlcNAc (module M00892, complete in this genome)
Step 1: D-Fructose 6-phosphate => D-Glucosamine 6-phosphate. L-Glutamine + D-Fructose 6-phosphate <=> L-Glutamate + D-Glucosamine 6-phosphate (R00768, EC 2.6.1.16). Catalysed by glutamine---fructose-6-phosphate transaminase (isomerizing): GFPT1 (127548177), GFPT2 (127550305).
Step 2: D-Glucosamine 6-phosphate => N-Acetyl-D-glucosamine 6-phosphate. Acetyl-CoA + D-Glucosamine 6-phosphate <=> CoA + N-Acetyl-D-glucosamine 6-phosphate (R02058, EC 2.3.1.4). Catalysed by glucosamine-phosphate N-acetyltransferase: GNPNAT1 (127549708).
Step 3: N-Acetyl-D-glucosamine 6-phosphate <=> N-Acetyl-alpha-D-glucosamine 1-phosphate (R08193, EC 5.4.2.3). Catalysed by phosphoacetylglucosamine mutase: PGM3 (127561954).
Step 4: N-Acetyl-alpha-D-glucosamine 1-phosphate => UDP-N-acetyl-alpha-D-glucosamine. Reaction R00416. No gene is listed for this step.

## GDP-Man biosynthesis, Man => GDP-Man (module M01015, complete in this genome)
Step 1: D-Mannose => D-Mannose 6-phosphate. ATP + D-Mannose <=> ADP + D-Mannose 6-phosphate (R01326, EC 2.7.1.1). Catalysed by hexokinase: 127548201, HK3, HK1, HKDC1.
Step 2: D-Mannose 6-phosphate <=> D-Mannose 1-phosphate (R01818, EC 5.4.2.8). Catalysed by phosphomannomutase: PMM1 (127538428), PMM2 (127539418).
Step 3: D-Mannose 1-phosphate <=> GDP-mannose. GTP + D-Mannose 1-phosphate <=> Diphosphate + GDP-mannose (R00885, EC 2.7.7.13). Catalysed by mannose-1-phosphate guanylyltransferase: GMPPA (127553067), GMPPB (127554690).

## UDP-Gal biosynthesis, Gal => UDP-Gal (module M00554, complete in this genome)
Step 1: alpha-D-Galactose => alpha-D-Galactose 1-phosphate. ATP + alpha-D-Galactose <=> ADP + alpha-D-Galactose 1-phosphate (R01092, EC 2.7.1.6). Catalysed by galactokinase: GALK1 (127560464).
Step 2: alpha-D-Galactose 1-phosphate <=> UDP-alpha-D-galactose. UDP-glucose + alpha-D-Galactose 1-phosphate <=> D-Glucose 1-phosphate + UDP-alpha-D-galactose (R00955, EC 2.7.7.12). Catalysed by UDPglucose--hexose-1-phosphate uridylyltransferase: GALT (127540826).

## GDP-L-Fuc biosynthesis, L-Fuc => GDP-L-Fuc (module M01001, complete in this genome)
Step 1: L-Fucose => L-Fucose 1-phosphate. ATP + L-Fucose <=> ADP + L-Fucose 1-phosphate (R03161, EC 2.7.1.52). Catalysed by fucokinase: FCSK (127547661).
Step 2: L-Fucose 1-phosphate <=> GDP-L-fucose. GTP + L-Fucose 1-phosphate <=> Diphosphate + GDP-L-fucose (R01951, EC 2.7.7.30). Catalysed by fucose-1-phosphate guanylyltransferase: FPGT (127563148).

## UDP-Xyl/L-Ara biosynthesis, UDP-Glc => UDP-Xyl => UDP-L-Ala (module M00997, partly present)
Step 1: UDP-glucose => UDP-glucuronate. UDP-glucose + H2O + 2 NAD+ <=> UDP-glucuronate + 2 NADH + 2 H+ (R00286, EC 1.1.1.22). Catalysed by UDPglucose 6-dehydrogenase: UGDH (127540304).
Step 2: UDP-glucuronate => UDP-D-xylose. UDP-glucuronate <=> UDP-D-xylose + CO2 (R01384, EC 4.1.1.35). Catalysed by UDP-glucuronate decarboxylase: UXS1 (127553526).
Step 3: UDP-D-xylose <=> UDP-L-arabinose. Reaction R01473. No gene is listed for this step.

## Further reactions
- N-Acetyl-D-glucosamine => N-Acetyl-D-glucosamine 6-phosphate. ATP + N-Acetyl-D-glucosamine <=> ADP + N-Acetyl-D-glucosamine 6-phosphate (R01201, EC 2.7.1.59). Catalysed by N-acetylglucosamine kinase: NAGK (127547400).
- D-Fructose 6-phosphate <=> D-Mannose 6-phosphate. D-Mannose 6-phosphate <=> D-Fructose 6-phosphate (R00772, EC 5.3.1.8). Catalysed by mannose-6-phosphate isomerase: MPI (127551974).
- UDP-glucose <=> UDP-alpha-D-galactose (R00291, EC 5.1.3.2). Catalysed by UDP-glucose 4-epimerase: GALE (127555709).
- D-Glucosamine 6-phosphate => D-Fructose 6-phosphate. D-Glucosamine 6-phosphate + H2O <=> D-Fructose 6-phosphate + Ammonia (R00765, EC 3.5.99.6). Catalysed by glucosamine-6-phosphate deaminase: 127541366, GNPDA1 (127550048).
- Chitin => N-Acetyl-D-glucosamine. Chitin + H2O <=> N-Acetyl-D-glucosamine + Chitin (R01206, EC 3.2.1.14). Catalysed by chitinase: 127559337, 127562425.
- N-Acetyl-D-glucosamine <=> N-Acetyl-D-mannosamine (R01207, EC 5.1.3.8). Catalysed by N-acylglucosamine 2-epimerase: RENBP (127542589).
- N-Acetyl-D-mannosamine => N-Acetyl-D-mannosamine 6-phosphate. ATP + N-Acetyl-D-mannosamine <=> ADP + N-Acetyl-D-mannosamine 6-phosphate (R02705, EC 2.7.1.60). Catalysed by bifunctional UDP-N-acetylglucosamine 2-epimerase / N-acetylmannosamine kinase: GNE (127561033).
- N-Acetyl-D-glucosamine 6-phosphate => D-Glucosamine 6-phosphate. N-Acetyl-D-glucosamine 6-phosphate + H2O <=> D-Glucosamine 6-phosphate + Acetate (R02059, EC 3.5.1.25). Catalysed by N-acetylglucosamine-6-phosphate deacetylase: AMDHD2 (127555641).
- D-Glucosamine => D-Glucosamine 6-phosphate. ATP + D-Glucosamine <=> ADP + D-Glucosamine 6-phosphate (R01961, EC 2.7.1.1). Catalysed by hexokinase: 127548201, HK3, HK1, HKDC1.
- Chitin => Chitobiose. Chitin + H2O <=> Chitobiose + Chitin (R02334, EC 3.2.1.14). Catalysed by chitinase: 127559337, 127562425.
- Chitobiose => N-Acetyl-D-glucosamine. Chitobiose + H2O <=> 2 N-Acetyl-D-glucosamine (R00022, EC 3.2.1.52). Catalysed by hexosaminidase: HEXB (127558857).
- alpha-D-Glucose 6-phosphate <=> beta-D-Fructose 6-phosphate (R02740, EC 5.3.1.9). Catalysed by glucose-6-phosphate isomerase: GPI (127550621).
- alpha-D-Glucose 6-phosphate <=> D-Fructose 6-phosphate (R13199, EC 5.3.1.9). Catalysed by glucose-6-phosphate isomerase: GPI.
- D-Fructose => D-Fructose 6-phosphate. ATP + D-Fructose <=> ADP + D-Fructose 6-phosphate (R00760, EC 2.7.1.1). Catalysed by hexokinase: 127548201, HK3, HK1, HKDC1.
- N-Acetyl-D-galactosamine => N-Acetyl-alpha-D-galactosamine 1-phosphate. N-Acetyl-D-galactosamine + ATP <=> N-Acetyl-alpha-D-galactosamine 1-phosphate + ADP (R08967, EC 2.7.1.157). Catalysed by N-acetylgalactosamine kinase: GALK2 (127551131).

## Modules complete in this genome
- UDP-Glc biosynthesis, Glc => UDP-Glc (M00549)
- UDP-Gal biosynthesis, Gal => UDP-Gal (M00554)
- UDP-GlcNAc biosynthesis, eukaryotes, Fru-6P => UDP-GlcNAc (M00892)
- UDP-GlcNAc biosynthesis, GlcNAc => UDP-GlcNAc (M01003)
- GDP-Man biosynthesis, Man => GDP-Man (M01015)
- GDP-L-Fuc biosynthesis, L-Fuc => GDP-L-Fuc (M01001)
- GDP-Man biosynthesis, Fru-6P => GDP-Man (M01000)
